Organism: Caldilinea aerophila DSM 14535 NBRC 104270, genome GCF_000281175.1 (Chloroflexota); 3 of 4 orthologous groups of one pathway present.

- SerA, Phosphoglycerate dehydrogenase (COG0111; EC 1.1.1.95): CLDAP_RS04025 (WP_014432079.1, 339 aa), CLDAP_RS07385 (WP_014432730.1, 310 aa), CLDAP_RS11200 (WP_044276444.1, 531 aa), CLDAP_RS12465 (WP_014433750.1, 353 aa), CLDAP_RS15350 (WP_044276599.1, 332 aa), CLDAP_RS20255 (WP_014435324.1, 322 aa)
  (2R)-3-phosphoglycerate + NAD(+) = 3-phosphooxypyruvate + NADH + H(+)
- SerB, Phosphoserine phosphatase (COG0560; EC 3.1.3.3): CLDAP_RS03405 (WP_014431954.1, 409 aa), CLDAP_RS15105 (WP_014434281.1, 209 aa)
  (1) O-phospho-L-serine + H2O = L-serine + phosphate. (2) O-phospho-D-serine + H2O = D-serine + phosphate
- GlyA, Glycine/serine hydroxymethyltransferase (COG0112; EC 2.1.2.1): CLDAP_RS01480 (WP_014431573.1, 440 aa)
  (6R)-5,10-methylene-5,6,7,8-tetrahydrofolate + glycine + H2O = (6S)-5,6,7,8-tetrahydrofolate + L-serine
Not found in this genome: SerC (COG1932)

Pathway or system: Serine biosynthesis.
